[NiFe] hydrogenase maturation in [Clostridium] saccharolyticum WM1

Class: Protein modification. Proteins placed by automatic annotation (unreviewed entries).

Member. Genes: Closa_2612 (D9R571)
  C-terminal L-cysteinyl-[HypE protein] + carbamoyl phosphate + ATP + H2O = C-terminal S-carboxamide-L-cysteinyl-[HypE protein] + AMP + phosphate + diphosphate + H(+) [RHEA:55636]
